EMBL GEMs Streptobacillus felis 131000547: Transport, Inner Membrane
Organism: Streptobacillus felis 131000547
94 reactions and 19 genes.
The model file names no subsystems; reactions are grouped by the subsystem or pathway that their identifiers have in BiGG, VMH, KEGG or MetaCyc, so a group may be only a fragment of its pathway.

reaction | equation | compartment | EC | gene rule | PMID
12DGR120tipp: 1,2 diacylglycerol transport via flipping (periplasm to cytoplasm, n-C12:0) | 1,2-Diacyl-sn-glycerol (didodecanoyl, n-C12:0) [periplasm] → 1,2-Diacyl-sn-glycerol (didodecanoyl, n-C12:0) [cytosol] | several | - | - | -
12DGR140tipp: 1,2 diacylglycerol transport via flipping (periplasm to cytoplasm, n-C14:0) | 1,2-Diacyl-sn-glycerol (ditetradecanoyl, n-C14:0) [periplasm] → 1,2-Diacyl-sn-glycerol (ditetradecanoyl, n-C14:0) [cytosol] | several | - | - | -
12DGR141tipp: 1,2 diacylglycerol transport via flipping (periplasm to cytoplasm, n-C14:1) | 1,2-Diacyl-sn-glycerol (ditetradec-7-enoyl, n-C14:1) [periplasm] → 1,2-Diacyl-sn-glycerol (ditetradec-7-enoyl, n-C14:1) [cytosol] | several | - | - | -
12DGR161tipp: 1,2 diacylglycerol transport via flipping (periplasm to cytoplasm, n-C16:1) | 1,2-Diacyl-sn-glycerol (dihexadec-9-enoyl, n-C16:1) [periplasm] → 1,2-Diacyl-sn-glycerol (dihexadec-9-enoyl, n-C16:1) [cytosol] | several | - | - | -
12DGR180tipp: 1,2 diacylglycerol transport via flipping (periplasm to cytoplasm, n-C18:0) | 1,2-Diacyl-sn-glycerol (dioctadecanoyl, n-C18:0) [periplasm] → 1,2-Diacyl-sn-glycerol (dioctadecanoyl, n-C18:0) [cytosol] | several | - | - | -
12DGR181tipp: 1,2 diacylglycerol transport via flipping (periplasm to cytoplasm, n-C18:1) | 1,2-Diacyl-sn-glycerol (dioctadec-11-enoyl, n-C18:1) [periplasm] → 1,2-Diacyl-sn-glycerol (dioctadec-11-enoyl, n-C18:1) [cytosol] | several | - | - | -
2AGPE120tipp: 2-Acyl-sn-glycero-3-phosphoethanolamine (n-C12:0) transporter via facilitated diffusion (periplasm) | 2-Acyl-sn-glycero-3-phosphoethanolamine (n-C12:0) [periplasm] → 2-Acyl-sn-glycero-3-phosphoethanolamine (n-C12:0) [cytosol] | several | - | - | -
2AGPE140tipp: 2-Acyl-sn-glycero-3-phosphoethanolamine (n-C14:0) transporter via facilitated diffusion (periplasm) | 2-Acyl-sn-glycero-3-phosphoethanolamine (n-C14:0) [periplasm] → 2-Acyl-sn-glycero-3-phosphoethanolamine (n-C14:0) [cytosol] | several | - | - | -
2AGPE160tipp: 2-Acyl-sn-glycero-3-phosphoethanolamine (n-C16:0) transporter via facilitated diffusion (periplasm) | 2-Acyl-sn-glycero-3-phosphoethanolamine (n-C16:0) [periplasm] → 2-Acyl-sn-glycero-3-phosphoethanolamine (n-C16:0) [cytosol] | several | - | - | -
2AGPE161tipp: 2-Acyl-sn-glycero-3-phosphoethanolamine (n-C16:1) transporter via facilitated diffusion (periplasm) | 2-Acyl-sn-glycero-3-phosphoethanolamine (n-C16:1) [periplasm] → 2-Acyl-sn-glycero-3-phosphoethanolamine (n-C16:1) [cytosol] | several | - | - | -
2AGPE180tipp: 2-Acyl-sn-glycero-3-phosphoethanolamine (n-C18:0) transporter via facilitated diffusion (periplasm) | 2-Acyl-sn-glycero-3-phosphoethanolamine (n-C18:0) [periplasm] → 2-Acyl-sn-glycero-3-phosphoethanolamine (n-C18:0) [cytosol] | several | - | - | -
2AGPE181tipp: 2-Acyl-sn-glycero-3-phosphoethanolamine (n-C18:1) transporter via facilitated diffusion (periplasm) | 2-Acyl-sn-glycero-3-phosphoethanolamine (n-C18:1) [periplasm] → 2-Acyl-sn-glycero-3-phosphoethanolamine (n-C18:1) [cytosol] | several | - | - | -
2AGPG120tipp: 2-Acyl-sn-glycero-3-phosphoglycerol (n-C12:0) transporter via facilitated diffusion (periplasm) | 2-Acyl-sn-glycero-3-phosphoglycerol (n-C12:0) [periplasm] → 2-Acyl-sn-glycero-3-phosphoglycerol (n-C12:0) [cytosol] | several | - | - | -
2AGPG140tipp: 2-Acyl-sn-glycero-3-phosphoglycerol (n-C14:0) transporter via facilitated diffusion (periplasm) | 2-Acyl-sn-glycero-3-phosphoglycerol (n-C14:0) [periplasm] → 2-Acyl-sn-glycero-3-phosphoglycerol (n-C14:0) [cytosol] | several | - | - | -
2AGPG180tipp: 2-Acyl-sn-glycero-3-phosphoglycerol (n-C18:0) transporter via facilitated diffusion (periplasm) | 2-Acyl-sn-glycero-3-phosphoglycerol (n-C18:0) [periplasm] → 2-Acyl-sn-glycero-3-phosphoglycerol (n-C18:0) [cytosol] | several | - | - | -
2AGPG181tipp: 2-Acyl-sn-glycero-3-phosphoglycerol (n-C18:1) transporter via facilitated diffusion (periplasm) | 2-Acyl-sn-glycero-3-phosphoglycerol (n-C18:1) [periplasm] → 2-Acyl-sn-glycero-3-phosphoglycerol (n-C18:1) [cytosol] | several | - | - | -
2OBUTt2ipp: 2-oxobutanoate transport out via proton symport (periplasm) | 2-Oxobutanoate [cytosol] + H+ [cytosol] → H+ [periplasm] + 2-Oxobutanoate [periplasm] | several | - | - | -
3OXOADPt_pp: 3OXOADPt LPAREN pp RPAREN | H+ [periplasm] + 3-Oxoadipate [periplasm] ⇌ H+ [cytosol] + 3-Oxoadipate [cytosol] | several | - | - | -
4HBALDt2pp: 4-hydroxybenzoaldehyde transport in via proton symport  (periplasm) | H+ [periplasm] + 4-Hydroxybenzaldehyde [periplasm] → H+ [cytosol] + 4-Hydroxybenzaldehyde [cytosol] | several | - | - | -
ACGAptspp: N-Acetyl-D-glucosamine transport via PEP:Pyr PTS  (periplasm) | Phosphoenolpyruvate [cytosol] + N-Acetyl-D-glucosamine [periplasm] → N-Acetyl-D-glucosamine 6-phosphate [cytosol] + Pyruvate [cytosol] | several | - | (WP_067320432.1 and WP_067321282.1 and WP_067322497.1) or (WP_067320432.1 and WP_067322283.1 and WP_067322497.1) | -
PYRt2rpp: Pyruvate reversible transport via proton symport (periplasm) | H+ [periplasm] + Pyruvate [periplasm] ⇌ H+ [cytosol] + Pyruvate [cytosol] | several | - | - | -
ACt2rpp: Acetate reversible transport via proton symport (periplasm) | Acetate [periplasm] + H+ [periplasm] ⇌ Acetate [cytosol] + H+ [cytosol] | several | - | - | -
ALAALAabcpp: D-alanyl-D-alanine (DalaDala) transport via ABC system (periplasm) | ATP [cytosol] + H2O [cytosol] + D-Alanyl-D-alanine [periplasm] → ADP [cytosol] + D-Alanyl-D-alanine [cytosol] + H+ [cytosol] + Phosphate [cytosol] | several | - | - | -
ASPt2_2pp: Aspartate transport via proton symport (2 H) (periplasm) | L-Aspartate [periplasm] + 2 H+ [periplasm] → L-Aspartate [cytosol] + 2 H+ [cytosol] | several | - | WP_067320532.1 | -
BTOHt2rpp: Butanol transport via proton symport (periplasm) | H+ [periplasm] + Butanol [periplasm] ⇌ H+ [cytosol] + Butanol [cytosol] | several | - | - | -
BUTt2rpp: Butyrate transport via proton symport, reversible (periplasm) | Butyrate (n-C4:0) [periplasm] + H+ [periplasm] ⇌ Butyrate (n-C4:0) [cytosol] + H+ [cytosol] | several | - | - | -
BZALt2pp: Benzaldehyde transport in via proton symport (periplasm) | H+ [periplasm] + Benzaldehyde [periplasm] → H+ [cytosol] + Benzaldehyde [cytosol] | several | - | - | -
CA2abcpp: Calcium transport via ABC system (periplasm) | ATP [cytosol] + H2O [cytosol] + Calcium [periplasm] → ADP [cytosol] + Calcium [cytosol] + H+ [cytosol] + Phosphate [cytosol] | several | 3.6.3.8 | - | -
CHTBSptspp: Chitobiose transport via PEP:Pyr PTS (periplasm) | Phosphoenolpyruvate [cytosol] + N,N'-diacetylchitobiose [periplasm] → Diacetylchitobiose-6-phosphate [cytosol] + Pyruvate [cytosol] | several | - | WP_067321282.1 | -
CO2tpp: CO2 transporter via diffusion (periplasm) | CO2 [periplasm] ⇌ CO2 [cytosol] | several | - | none (spontaneous) | -
DDGLCNt2rpp: 2-dehydro-3-deoxy-D-gluconate transport via proton symport, reversible (periplasm) | 2-Dehydro-3-deoxy-D-gluconate [periplasm] + H+ [periplasm] ⇌ 2-Dehydro-3-deoxy-D-gluconate [cytosol] + H+ [cytosol] | several | - | WP_067319842.1 | -
ETOHtrpp: Ethanol reversible transport via diffusion (periplasm) | Ethanol [periplasm] ⇌ Ethanol [cytosol] | several | - | none (spontaneous) | -
FE2Gabcpp: Iron (II) transport via ABC system (GTP) (periplasm) | GTP [cytosol] + H2O [cytosol] + Fe2+ [periplasm] → Fe2+ [cytosol] + GDP [cytosol] + H+ [cytosol] + Phosphate [cytosol] | several | - | WP_067320577.1 | -
FE3Gabcpp: Iron (III) transport via ABC system (GTP) (periplasm) | GTP [cytosol] + H2O [cytosol] + Fe3+ [periplasm] → Fe3+ [cytosol] + GDP [cytosol] + H+ [cytosol] + Phosphate [cytosol] | several | - | WP_067320577.1 | -
FORtppi: Formate transport via diffusion (cytoplasm to periplasm) | Formate [cytosol] → Formate [periplasm] | several | - | - | -
FUMt2_2pp: Fumarate transport via proton symport (2 H) (periplasm) | Fumarate [periplasm] + 2 H+ [periplasm] → Fumarate [cytosol] + 2 H+ [cytosol] | several | - | WP_067320532.1 | -
G3PCabcpp: Sn-glycerol-3-phosphocholine transport via ABC system (periplasm) | ATP [cytosol] + H2O [cytosol] + Sn-Glycero-3-phosphocholine [periplasm] → ADP [cytosol] + Sn-Glycero-3-phosphocholine [cytosol] + H+ [cytosol] + Phosphate [cytosol] | several | - | - | -
G3PEabcpp: Sn-glycerol-3-phosphoethanolamine transport via ABC system (periplasm) | ATP [cytosol] + H2O [cytosol] + Sn-Glycero-3-phosphoethanolamine [periplasm] → ADP [cytosol] + Sn-Glycero-3-phosphoethanolamine [cytosol] + H+ [cytosol] + Phosphate [cytosol] | several | - | - | -
G3PIabcpp: Sn-glycerol-3-phosphoethanolamine transport via ABC system (periplasm) | ATP [cytosol] + H2O [cytosol] + Sn-Glycero-3-phospho-1-inositol [periplasm] → ADP [cytosol] + Sn-Glycero-3-phospho-1-inositol [cytosol] + H+ [cytosol] + Phosphate [cytosol] | several | - | - | -
G3PSabcpp: Sn-glycerol-3-phosphoserine transport via ABC system (periplasm) | ATP [cytosol] + H2O [cytosol] + Glycerophosphoserine [periplasm] → ADP [cytosol] + Glycerophosphoserine [cytosol] + H+ [cytosol] + Phosphate [cytosol] | several | - | - | -
GALabcpp: D-galactose transport via ABC system (periplasm) | ATP [cytosol] + H2O [cytosol] + D-Galactose [periplasm] → ADP [cytosol] + D-Galactose [cytosol] + H+ [cytosol] + Phosphate [cytosol] | several | 3.6.3.17 | WP_067323131.1 and WP_067323133.1 and WP_067323135.1 | -
GLCabcpp: D-glucose transport via ABC system (periplasm) | ATP [cytosol] + H2O [cytosol] + D-Glucose [periplasm] → ADP [cytosol] + D-Glucose [cytosol] + H+ [cytosol] + Phosphate [cytosol] | several | 3.6.3.17 | WP_067323131.1 and WP_067323133.1 and WP_067323135.1 | -
GLCptspp: D-glucose transport via PEP:Pyr PTS (periplasm) | Phosphoenolpyruvate [cytosol] + D-Glucose [periplasm] → D-Glucose 6-phosphate [cytosol] + Pyruvate [cytosol] | several | - | (WP_067322283.1 and WP_067322497.1) or (WP_067320432.1 and WP_067322283.1 and WP_067322497.1) or (WP_067320432.1 and WP_067321282.1 and WP_067322283.1 and WP_067322497.1) | -
GLCURt2rpp: D-glucuronate transport via proton symport, reversible (periplasm) | D-Glucuronate [periplasm] + H+ [periplasm] ⇌ D-Glucuronate [cytosol] + H+ [cytosol] | several | - | WP_067319842.1 | -
GLUt4pp: Na+/glutamate symport (periplasm) | L-Glutamate [periplasm] + Sodium [periplasm] → L-Glutamate [cytosol] + Sodium [cytosol] | several | - | WP_067323073.1 | -
GLYCtpp: Glycerol transport via channel (periplasm) | Glycerol [cytosol] ⇌ Glycerol [periplasm] | several | - | none (spontaneous) | -
GUAtpp: Guanine transport via diffusion (periplasm) | Guanine [periplasm] ⇌ Guanine [cytosol] | several | - | - | -
H2Otpp: H2O transport via diffusion (periplasm) | H2O [periplasm] ⇌ H2O [cytosol] | several | - | none (spontaneous) | -
H2tpp: Hydrogen transport diffusion (periplasm) | H2 [periplasm] ⇌ H2 [cytosol] | several | - | none (spontaneous) | -
HYXNtpp: Hypoxanthine transport (periplasm) | Hypoxanthine [periplasm] ⇌ Hypoxanthine [cytosol] | several | - | - | -
ILEt2rpp: L-isoleucine reversible transport via proton symport (periplasm) | H+ [periplasm] + L-Isoleucine [periplasm] ⇌ H+ [cytosol] + L-Isoleucine [cytosol] | several | - | - | -
LEUt2rpp: L-leucine reversible transport via proton symport (periplasm) | H+ [periplasm] + L-Leucine [periplasm] ⇌ H+ [cytosol] + L-Leucine [cytosol] | several | - | - | -
LYSt2pp: L-lysine transport in via proton symport (periplasm) | H+ [periplasm] + L-Lysine [periplasm] → H+ [cytosol] + L-Lysine [cytosol] | several | - | - | -
MALt2_2pp: Malate transport via proton symport (2 H) (periplasm) | 2 H+ [periplasm] + L-Malate [periplasm] → 2 H+ [cytosol] + L-Malate [cytosol] | several | - | WP_067320532.1 | -
MEOHtrpp: Methanol reversible transport via diffusion (periplasm) | Methanol [periplasm] ⇌ Methanol [cytosol] | several | - | none (spontaneous) | -
NI2t4pp: Nickel transport out via antiport (periplasm) | Nickel [cytosol] + H+ [periplasm] + Potassium [periplasm] → H+ [cytosol] + Potassium [cytosol] + Nickel [periplasm] | several | - | - | -
NO3t2pp: Nitrate transport in via proton symport (periplasm) | H+ [periplasm] + Nitrate [periplasm] → H+ [cytosol] + Nitrate [cytosol] | several | - | - | -
PA120abcpp: Phosphatidate transport via ABC system (n-C12:0, periplasm) | ATP [cytosol] + H2O [cytosol] + 1,2-didodecanoyl-sn-glycerol 3-phosphate [cytosol] → ADP [cytosol] + H+ [cytosol] + Phosphate [cytosol] + 1,2-didodecanoyl-sn-glycerol 3-phosphate [periplasm] | several | - | WP_067322531.1 or WP_067322534.1 | -
PA140abcpp: Phosphatidate transport via ABC system (n-C14:0, periplasm) | ATP [cytosol] + H2O [cytosol] + 1,2-ditetradecanoyl-sn-glycerol 3-phosphate [cytosol] → ADP [cytosol] + H+ [cytosol] + Phosphate [cytosol] + 1,2-ditetradecanoyl-sn-glycerol 3-phosphate [periplasm] | several | - | WP_067322531.1 or WP_067322534.1 | -
PA141abcpp: Phosphatidate transport via ABC system (n-C14:1, periplasm) | ATP [cytosol] + H2O [cytosol] + 1,2-ditetradec-7-enoyl-sn-glycerol 3-phosphate [cytosol] → ADP [cytosol] + H+ [cytosol] + Phosphate [cytosol] + 1,2-ditetradec-7-enoyl-sn-glycerol 3-phosphate [periplasm] | several | - | WP_067322531.1 or WP_067322534.1 | -
PA161abcpp: Phosphatidate transport via ABC system (n-C16:1, periplasm) | ATP [cytosol] + H2O [cytosol] + 1,2-dihexadec-9-enoyl-sn-glycerol 3-phosphate [cytosol] → ADP [cytosol] + H+ [cytosol] + Phosphate [cytosol] + 1,2-dihexadec-9-enoyl-sn-glycerol 3-phosphate [periplasm] | several | - | WP_067322531.1 or WP_067322534.1 | -
PA180abcpp: Phosphatidate transport via ABC system (n-C18:0, periplasm) | ATP [cytosol] + H2O [cytosol] + 1,2-dioctadecanoyl-sn-glycerol 3-phosphate [cytosol] → ADP [cytosol] + H+ [cytosol] + Phosphate [cytosol] + 1,2-dioctadecanoyl-sn-glycerol 3-phosphate [periplasm] | several | - | WP_067322531.1 or WP_067322534.1 | -
PA181abcpp: Phosphatidate transport via ABC system (n-C18:1, periplasm) | ATP [cytosol] + H2O [cytosol] + 1,2-dioctadec-11-enoyl-sn-glycerol 3-phosphate [cytosol] → ADP [cytosol] + H+ [cytosol] + Phosphate [cytosol] + 1,2-dioctadec-11-enoyl-sn-glycerol 3-phosphate [periplasm] | several | - | WP_067322531.1 or WP_067322534.1 | -
PE120abcpp: Phosphatidylethanolamine transport via ABC system (n-C12:0, periplasm) | ATP [cytosol] + H2O [cytosol] + Phosphatidylethanolamine (didodecanoyl, n-C12:0) [cytosol] → ADP [cytosol] + H+ [cytosol] + Phosphate [cytosol] + Phosphatidylethanolamine (didodecanoyl, n-C12:0) [periplasm] | several | - | WP_067322531.1 or WP_067322534.1 | -
PE140abcpp: Phosphatidylethanolamine transport via ABC system (n-C14:0, periplasm) | ATP [cytosol] + H2O [cytosol] + Phosphatidylethanolamine (ditetradecanoyl, n-C14:0) [cytosol] → ADP [cytosol] + H+ [cytosol] + Phosphate [cytosol] + Phosphatidylethanolamine (ditetradecanoyl, n-C14:0) [periplasm] | several | - | WP_067322531.1 or WP_067322534.1 | -
PE160abcpp: Phosphatidylethanolamine transport via ABC system (n-C16:0, periplasm) | ATP [cytosol] + H2O [cytosol] + Phosphatidylethanolamine (dihexadecanoyl, n-C16:0) [cytosol] → ADP [cytosol] + H+ [cytosol] + Phosphate [cytosol] + Phosphatidylethanolamine (dihexadecanoyl, n-C16:0) [periplasm] | several | - | WP_067322531.1 or WP_067322534.1 | -
PE161abcpp: Phosphatidylethanolamine transport via ABC system (n-C16:1, periplasm) | ATP [cytosol] + H2O [cytosol] + Phosphatidylethanolamine (dihexadec-9enoyl, n-C16:1) [cytosol] → ADP [cytosol] + H+ [cytosol] + Phosphate [cytosol] + Phosphatidylethanolamine (dihexadec-9enoyl, n-C16:1) [periplasm] | several | - | WP_067322531.1 or WP_067322534.1 | -
PE180abcpp: Phosphatidylethanolamine transport via ABC system (n-C18:0, periplasm) | ATP [cytosol] + H2O [cytosol] + Phosphatidylethanolamine (dioctadecanoyl, n-C18:0) [cytosol] → ADP [cytosol] + H+ [cytosol] + Phosphate [cytosol] + Phosphatidylethanolamine (dioctadecanoyl, n-C18:0) [periplasm] | several | - | WP_067322531.1 or WP_067322534.1 | -
PE181abcpp: Phosphatidylethanolamine transport via ABC system (n-C18:1, periplasm) | ATP [cytosol] + H2O [cytosol] + Phosphatidylethanolamine (dioctadec-11-enoyl, n-C18:1) [cytosol] → ADP [cytosol] + H+ [cytosol] + Phosphate [cytosol] + Phosphatidylethanolamine (dioctadec-11-enoyl, n-C18:1) [periplasm] | several | - | WP_067322531.1 or WP_067322534.1 | -
PG120abcpp: Phosphatidylglycerol transport via ABC system (n-C12:0, periplasm) | ATP [cytosol] + H2O [cytosol] + Phosphatidylglycerol (didodecanoyl, n-C12:0) [cytosol] → ADP [cytosol] + H+ [cytosol] + Phosphate [cytosol] + Phosphatidylglycerol (didodecanoyl, n-C12:0) [periplasm] | several | - | WP_067322531.1 or WP_067322534.1 | -
PG140abcpp: Phosphatidylglycerol transport via ABC system (n-C14:0, periplasm) | ATP [cytosol] + H2O [cytosol] + Phosphatidylglycerol (ditetradecanoyl, n-C14:0) [cytosol] → ADP [cytosol] + H+ [cytosol] + Phosphate [cytosol] + Phosphatidylglycerol (ditetradecanoyl, n-C14:0) [periplasm] | several | - | WP_067322531.1 or WP_067322534.1 | -
PG180abcpp: Phosphatidylglycerol transport via ABC system (n-C18:0, periplasm) | ATP [cytosol] + H2O [cytosol] + Phosphatidylglycerol (dioctadecanoyl, n-C18:0) [cytosol] → ADP [cytosol] + H+ [cytosol] + Phosphate [cytosol] + Phosphatidylglycerol (dioctadecanoyl, n-C18:0) [periplasm] | several | - | WP_067322531.1 or WP_067322534.1 | -
PG181abcpp: Phosphatidylglycerol transport via ABC system (n-C18:1, periplasm) | ATP [cytosol] + H2O [cytosol] + Phosphatidylglycerol (dioctadec-11-enoyl, n-C18:1) [cytosol] → ADP [cytosol] + H+ [cytosol] + Phosphate [cytosol] + Phosphatidylglycerol (dioctadec-11-enoyl, n-C18:1) [periplasm] | several | - | WP_067322531.1 or WP_067322534.1 | -
PGP120abcpp: Phosphatidylglycerophosphate transport via ABC system (n-C12:0, periplasm) | ATP [cytosol] + H2O [cytosol] + Phosphatidylglycerophosphate (didodecanoyl, n-C12:0) [cytosol] → ADP [cytosol] + H+ [cytosol] + Phosphate [cytosol] + Phosphatidylglycerophosphate (didodecanoyl, n-C12:0) [periplasm] | several | - | WP_067322531.1 or WP_067322534.1 | -
PGP140abcpp: Phosphatidylglycerophosphate transport via ABC system (n-C14:0, periplasm) | ATP [cytosol] + H2O [cytosol] + Phosphatidylglycerophosphate (ditetradecanoyl, n-C14:0) [cytosol] → ADP [cytosol] + H+ [cytosol] + Phosphate [cytosol] + Phosphatidylglycerophosphate (ditetradecanoyl, n-C14:0) [periplasm] | several | - | WP_067322531.1 or WP_067322534.1 | -
PGP180abcpp: Phosphatidylglycerophosphate transport via ABC system (n-C18:0, periplasm) | ATP [cytosol] + H2O [cytosol] + Phosphatidylglycerophosphate (dioctadecanoyl, n-C18:0) [cytosol] → ADP [cytosol] + H+ [cytosol] + Phosphate [cytosol] + Phosphatidylglycerophosphate (dioctadecanoyl, n-C18:0) [periplasm] | several | - | WP_067322531.1 or WP_067322534.1 | -
PGP181abcpp: Phosphatidylglycerophosphate transport via ABC system (n-C18:1, periplasm) | ATP [cytosol] + H2O [cytosol] + Phosphatidylglycerophosphate (dioctadec-11-enoyl, n-C18:1) [cytosol] → ADP [cytosol] + H+ [cytosol] + Phosphate [cytosol] + Phosphatidylglycerophosphate (dioctadec-11-enoyl, n-C18:1) [periplasm] | several | - | WP_067322531.1 or WP_067322534.1 | -
PNTOt4pp: Pantothenate sodium symporter (periplasm) | Sodium [periplasm] + (R)-Pantothenate [periplasm] → Sodium [cytosol] + (R)-Pantothenate [cytosol] | several | - | WP_067322079.1 | -
PPALtpp: Propanal transport via channel (periplasm) | Propanal [cytosol] ⇌ Propanal [periplasm] | several | - | - | -
PPAt2pp: H+/Propionate symporter (periplasm) | H+ [periplasm] + Propionate (n-C3:0) [periplasm] → H+ [cytosol] + Propionate (n-C3:0) [cytosol] | several | - | - | -
PROGLYabcpp: L-Prolinylglycine (Pro-Gly) transport via ABC system (periplasm) | ATP [cytosol] + H2O [cytosol] + L-Prolinylglycine [periplasm] → ADP [cytosol] + H+ [cytosol] + Phosphate [cytosol] + L-Prolinylglycine [cytosol] | several | - | - | -
PTRCabcpp: Putrescine transport via ABC system (periplasm) | ATP [cytosol] + H2O [cytosol] + Putrescine [periplasm] → ADP [cytosol] + H+ [cytosol] + Phosphate [cytosol] + Putrescine [cytosol] | several | 3.6.3.31 | WP_067322455.1 | -
PTRCORNt7pp: Putrescine/ornithine antiporter (periplasm) | Ornithine [cytosol] + Putrescine [periplasm] ⇌ Putrescine [cytosol] + Ornithine [periplasm] | several | - | - | -
SUCCt2_2pp: Succinate transport via proton symport (2 H) (periplasm) | 2 H+ [periplasm] + Succinate [periplasm] → 2 H+ [cytosol] + Succinate [cytosol] | several | - | WP_067320532.1 | -
TOLtpp: Toluene transport via diffusion | Toluene [periplasm] ⇌ Toluene [cytosol] | several | - | - | -
UHBZ1t_pp: UHBZ1t LPAREN pp RPAREN | H+ [periplasm] + 4-Hydroxybenzoate [periplasm] ⇌ 4-Hydroxybenzoate [cytosol] + H+ [cytosol] | several | - | - | -
URAt2pp: Uracil transport in via proton symport (periplasm) | H+ [periplasm] + Uracil [periplasm] → H+ [cytosol] + Uracil [cytosol] | several | - | WP_067321087.1 | -
VALt2rpp: L-valine reversible transport via proton symport (periplasm) | H+ [periplasm] + L-Valine [periplasm] ⇌ H+ [cytosol] + L-Valine [cytosol] | several | - | - | -
DARBabcpp: D-arabinose transport via ABC system (periplasm) | ATP [cytosol] + H2O [cytosol] + D Arabinose [periplasm] → ADP [cytosol] + H+ [cytosol] + Phosphate [cytosol] + D Arabinose [cytosol] | several | - | - | -
DARBt3ipp: D-arabinose transport via proton antiport (periplasm) | H+ [periplasm] + D Arabinose [cytosol] → H+ [cytosol] + D Arabinose [periplasm] | several | - | WP_067322300.1 | -
GTHRDabc2pp: Glutathione export via ABC system (cytoplasm to periplasm) | ATP [cytosol] + Reduced glutathione [cytosol] + H2O [cytosol] → ADP [cytosol] + H+ [cytosol] + Phosphate [cytosol] + Reduced glutathione [periplasm] | several | - | WP_067322761.1 | -
GTHRDabcpp: Reduced glutathione via ABC system (periplasm) | ATP [cytosol] + H2O [cytosol] + Reduced glutathione [periplasm] → ADP [cytosol] + Reduced glutathione [cytosol] + H+ [cytosol] + Phosphate [cytosol] | several | - | - | -
MELIBt2pp: Melibiose transport in via symport (periplasm) | H+ [periplasm] + Melibiose [periplasm] → H+ [cytosol] + Melibiose [cytosol] | several | - | WP_067320747.1 | -
MELIBt3ipp: Melibiose transport in via antiport (periplasm) | Melibiose [cytosol] + H+ [periplasm] → H+ [cytosol] + Melibiose [periplasm] | several | - | - | -

Genes: WP_067320432.1, WP_067321282.1, WP_067322497.1, WP_067322283.1, WP_067320532.1, WP_067322300.1, WP_067319842.1, WP_067320577.1, WP_067323131.1, WP_067323133.1, WP_067323135.1, WP_067323073.1, WP_067322761.1, WP_067320747.1, WP_067322531.1, WP_067322534.1, WP_067322079.1, WP_067322455.1, WP_067321087.1